# Cytoskeleton > cytoskeleton-nucleoskeleton linking > nuclear lamina > CRWN lamin-like protein

Organism: Arabidopsis thaliana
Source: MapMan bin assignment (Mercator4 X4, Ensembl Plants 39)

Genes assigned to this bin (5):
ATBCAT-5, LINC1, LINC2, LINC3, LINC4

Identifier: 20.4.3.1
Parent bin: Cytoskeleton > cytoskeleton-nucleoskeleton linking > nuclear lamina
